A KEGG organism pathway
Organism: Proteus terrae subsp. cibarius (Prokaryotes > Bacteria > Enterobacteria > Proteus)
Derived from the reference map by orthology, which does not show that the pathway is active here.

## Reactions
* L-Tyrosine <=> 3-(4-Hydroxyphenyl)pyruvate. L-Tyrosine + 2-Oxoglutarate <=> 3-(4-Hydroxyphenyl)pyruvate + L-Glutamate (R00734, EC 2.6.1.1, 2.6.1.57, 2.6.1.9). Catalysed by aspartate aminotransferase: F9282_05895; histidinol-phosphate aminotransferase: hisC (F9282_05550), F9282_10540; aromatic-amino-acid transaminase: F9282_17845.
* Prephenate => 3-(4-Hydroxyphenyl)pyruvate. Prephenate + NAD+ <=> 3-(4-Hydroxyphenyl)pyruvate + CO2 + NADH + H+ (R01728, EC 1.3.1.12). Catalysed by chorismate mutase / prephenate dehydrogenase: tyrA (F9282_04480).

The pathway described above: Novobiocin biosynthesis - Proteus terrae subsp. cibarius
KEGG pathway pcib00401
Class: Metabolism > Biosynthesis of other secondary metabolites
